Glycolysis / Gluconeogenesis - Balaenoptera musculus (blue whale)
KEGG pathway bmus00010
Organism: Balaenoptera musculus (blue whale) (Eukaryotes > Animals > Mammals > Artiodactyla)
Projected from a reference pathway through KEGG orthologs, so not all of it need apply to this organism.
Class: Metabolism > Carbohydrate metabolism

Glycolysis is the process of converting glucose into pyruvate and generating small amounts of ATP (energy) and NADH (reducing power). It is a central pathway that produces important precursor metabolites: six-carbon compounds of glucose-6P and fructose-6P and three-carbon compounds of glycerone-P, glyceraldehyde-3P, glycerate-3P, phosphoenolpyruvate, and pyruvate. Acetyl-CoA, another important precursor metabolite, is produced by oxidative decarboxylation of pyruvate. When the enzyme genes of this pathway are examined in completely sequenced genomes, the reaction steps of three-carbon compounds from glycerone-P to pyruvate form a conserved core module, which is found in almost all organisms and which sometimes contains operon structures in bacterial genomes. Gluconeogenesis is a synthesis pathway of glucose from noncarbohydrate precursors. It is essentially a reversal of glycolysis with minor variations of alternative paths.

Glycolysis (Embden-Meyerhof pathway), glucose => pyruvate (module M00001, complete in this genome):
1) alpha-D-Glucose => alpha-D-Glucose 6-phosphate. ATP + alpha-D-Glucose <=> ADP + alpha-D-Glucose 6-phosphate (R01786, EC 2.7.1.1, 2.7.1.2). Catalysed by hexokinase: HK2 (118906046), HK1 (118882499), HKDC1 (118883066); glucokinase: GCK (118901272). Alternatively: alpha-D-Glucose + ADP <=> alpha-D-Glucose 6-phosphate + AMP (R09085, EC 2.7.1.147). Catalysed by ADP-dependent glucokinase: ADPGK (118891342).
2) alpha-D-Glucose 6-phosphate <=> D-Fructose 6-phosphate (R13199, EC 5.3.1.9). Catalysed by glucose-6-phosphate isomerase: GPI (118884540).
3) D-Fructose 6-phosphate => D-Fructose 1,6-bisphosphate. ATP + D-Fructose 6-phosphate <=> ADP + D-Fructose 1,6-bisphosphate (R00756, EC 2.7.1.11). Catalysed by 6-phosphofructokinase 1: PFKL (118894644), PFKM (118901792), PFKP (118889002).
4) D-Fructose 1,6-bisphosphate <=> Glycerone phosphate + D-Glyceraldehyde 3-phosphate (R01068, EC 4.1.2.13). Catalysed by fructose-bisphosphate aldolase, class I: ALDOC (118887148), ALDOA (118881261), ALDOB (118896621).
5) Glycerone phosphate <=> D-Glyceraldehyde 3-phosphate. D-Glyceraldehyde 3-phosphate <=> Glycerone phosphate (R01015, EC 5.3.1.1). Catalysed by triosephosphate isomerase (TIM): TPI1 (118901682).
6) D-Glyceraldehyde 3-phosphate <=> 3-Phospho-D-glyceroyl phosphate. D-Glyceraldehyde 3-phosphate + Orthophosphate + NAD+ <=> 3-Phospho-D-glyceroyl phosphate + NADH + H+ (R01061, EC 1.2.1.12). Catalysed by glyceraldehyde 3-phosphate dehydrogenase (phosphorylating): GAPDH (118901734), 118903497; glyceraldehyde-3-phosphate dehydrogenase (phosphorylating), spermatogenic: GAPDHS (118884858).
7) 3-Phospho-D-glyceroyl phosphate <=> 3-Phospho-D-glycerate. ATP + 3-Phospho-D-glycerate <=> ADP + 3-Phospho-D-glyceroyl phosphate (R01512, EC 2.7.2.3). Catalysed by phosphoglycerate kinase: PGK2 (118904044), PGK1 (118888589).
8) 3-Phospho-D-glycerate <=> 2-Phospho-D-glycerate. 2-Phospho-D-glycerate <=> 3-Phospho-D-glycerate (R01518, EC 5.4.2.11). Catalysed by 2,3-bisphosphoglycerate-dependent phosphoglycerate mutase: PGAM2 (118900711), PGAM1 (118882603); bisphosphoglycerate/phosphoglycerate mutase: 118891256, BPGM (118901329).
9) 2-Phospho-D-glycerate <=> Phosphoenolpyruvate. 2-Phospho-D-glycerate <=> Phosphoenolpyruvate + H2O (R00658, EC 4.2.1.11). Catalysed by enolase 1/2/3: ENO3 (118886714), ENO1 (118895771), ENO2 (118902711); enolase 4: ENO4 (118882551).
10) Phosphoenolpyruvate => Pyruvate. ATP + Pyruvate <=> ADP + Phosphoenolpyruvate (R00200, EC 2.7.1.40). Catalysed by pyruvate kinase: PKM (118888283); pyruvate kinase isozymes R/L: PKLR (118884027).

Gluconeogenesis, oxaloacetate => fructose-6P (module M00003, complete in this genome):
1) Oxaloacetate => Phosphoenolpyruvate. GTP + Oxaloacetate <=> GDP + Phosphoenolpyruvate + CO2 (R00431, EC 4.1.1.32). Catalysed by phosphoenolpyruvate carboxykinase (GTP): PCK1 (118881863), PCK2 (118890676). Alternatively: ITP + Oxaloacetate <=> IDP + Phosphoenolpyruvate + CO2 (R00726, EC 4.1.1.32). Catalysed by phosphoenolpyruvate carboxykinase (GTP): PCK1, PCK2.
2) Phosphoenolpyruvate <=> 2-Phospho-D-glycerate. Reaction R00658 (ENO3, ENO1, ENO2, ENO4), as in step 9 of module M00001.
3) 2-Phospho-D-glycerate <=> 3-Phospho-D-glycerate. Reaction R01518 (PGAM2, PGAM1, 118891256, BPGM), as in step 8 of module M00001.
4) 3-Phospho-D-glycerate <=> 3-Phospho-D-glyceroyl phosphate. Reaction R01512 (PGK2, PGK1), as in step 7 of module M00001.
5) 3-Phospho-D-glyceroyl phosphate <=> D-Glyceraldehyde 3-phosphate. Reaction R01061 (GAPDH, 118903497, GAPDHS), as in step 6 of module M00001.
6) D-Glyceraldehyde 3-phosphate <=> Glycerone phosphate. Reaction R01015 (TPI1), as in step 5 of module M00001.
7) Glycerone phosphate + D-Glyceraldehyde 3-phosphate <=> D-Fructose 1,6-bisphosphate. Reaction R01068 (ALDOC, ALDOA, ALDOB), as in step 4 of module M00001.
8) D-Fructose 1,6-bisphosphate => D-Fructose 6-phosphate. D-Fructose 1,6-bisphosphate + H2O <=> D-Fructose 6-phosphate + Orthophosphate (R00762, EC 3.1.3.11). Catalysed by fructose-1,6-bisphosphatase I: FBP1 (118896768), FBP2 (118897362).

Pyruvate oxidation, pyruvate => acetyl-CoA (module M00307, complete in this genome):
1) Pyruvate + Thiamin diphosphate => 2-(alpha-Hydroxyethyl)thiamine diphosphate. Pyruvate + Thiamin diphosphate <=> 2-(alpha-Hydroxyethyl)thiamine diphosphate + CO2 (R00014, EC 1.2.4.1). Catalysed by pyruvate dehydrogenase E1 component subunit alpha: PDHA1 (118888539), PDHA2 (118896075); pyruvate dehydrogenase E1 component subunit beta: PDHB (118904478).
2) 2-(alpha-Hydroxyethyl)thiamine diphosphate + Enzyme N6-(lipoyl)lysine <=> [Dihydrolipoyllysine-residue acetyltransferase] S-acetyldihydrolipoyllysine + Thiamin diphosphate (R03270, EC 1.2.4.1). Catalysed by pyruvate dehydrogenase E1 component subunit alpha: PDHA1, PDHA2; pyruvate dehydrogenase E1 component subunit beta: PDHB.
3) [Dihydrolipoyllysine-residue acetyltransferase] S-acetyldihydrolipoyllysine <=> Acetyl-CoA + Enzyme N6-(dihydrolipoyl)lysine. Acetyl-CoA + Enzyme N6-(dihydrolipoyl)lysine <=> CoA + [Dihydrolipoyllysine-residue acetyltransferase] S-acetyldihydrolipoyllysine (R02569, EC 2.3.1.12). Catalysed by pyruvate dehydrogenase E2 component (dihydrolipoyllysine-residue acetyltransferase): DLAT (118900188).
  Alternative to steps 1-3: Pyruvate => Acetyl-CoA. Pyruvate + CoA + NAD+ <=> Acetyl-CoA + CO2 + NADH + H+ (R00209, EC 1.2.1.104). Catalysed by pyruvate dehydrogenase E1 component subunit alpha: PDHA1, PDHA2; pyruvate dehydrogenase E1 component subunit beta: PDHB; dihydrolipoyl dehydrogenase: 118898130, DLD (118900721); pyruvate dehydrogenase E2 component (dihydrolipoyllysine-residue acetyltransferase): DLAT.
4) Enzyme N6-(dihydrolipoyl)lysine <=> Enzyme N6-(lipoyl)lysine. Enzyme N6-(dihydrolipoyl)lysine + NAD+ <=> Enzyme N6-(lipoyl)lysine + NADH + H+ (R07618, EC 1.8.1.4). Catalysed by dihydrolipoyl dehydrogenase: 118898130, DLD.

Further reactions:
  alpha-D-Glucose <=> beta-D-Glucose (R01602, EC 5.1.3.3). Catalysed by aldose 1-epimerase: GALM (118906169).
  beta-D-Glucose => beta-D-Glucose 6-phosphate. ATP + beta-D-Glucose <=> ADP + beta-D-Glucose 6-phosphate (R01600, EC 2.7.1.1, 2.7.1.2). Catalysed by hexokinase: HK2, HK1, HKDC1; glucokinase: GCK.
  beta-D-Glucose <=> beta-D-Glucose 6-phosphate. beta-D-Glucose + ADP <=> beta-D-Glucose 6-phosphate + AMP (R09086, EC 2.7.1.147). Catalysed by ADP-dependent glucokinase: ADPGK.
  alpha-D-Glucose 6-phosphate => alpha-D-Glucose. alpha-D-Glucose 6-phosphate + H2O <=> alpha-D-Glucose + Orthophosphate (R01788, EC 3.1.3.9). Catalysed by glucose-6-phosphatase: G6PC2 (118898470), G6PC3 (118886111), G6PC1 (118887159), 118894052.
  alpha-D-Glucose 6-phosphate <=> beta-D-Glucose 6-phosphate (R02739, EC 5.3.1.9). Catalysed by glucose-6-phosphate isomerase: GPI.
  alpha-D-Glucose 6-phosphate <=> beta-D-Fructose 6-phosphate (R02740, EC 5.3.1.9). Catalysed by glucose-6-phosphate isomerase: GPI.
  3-Phospho-D-glyceroyl phosphate <=> 2,3-Bisphospho-D-glycerate (R01662, EC 5.4.2.4). Catalysed by bisphosphoglycerate/phosphoglycerate mutase: 118891256, BPGM.
  2,3-Bisphospho-D-glycerate <=> 3-Phospho-D-glycerate. 2,3-Bisphospho-D-glycerate + Protein histidine <=> 3-Phospho-D-glycerate + Protein N(tau)-phospho-L-histidine (R01516, EC 5.4.2.11). Catalysed by bisphosphoglycerate/phosphoglycerate mutase: 118891256, BPGM.
  2,3-Bisphospho-D-glycerate => 2-Phospho-D-glycerate. 2,3-Bisphospho-D-glycerate + H2O <=> 2-Phospho-D-glycerate + Orthophosphate (R09532, EC 3.1.3.80). Catalysed by multiple inositol-polyphosphate phosphatase / 2,3-bisphosphoglycerate 3-phosphatase: MINPP1 (118882877).
  Acetate => Acetyl-CoA. ATP + Acetate + CoA <=> AMP + Diphosphate + Acetyl-CoA (R00235, EC 6.2.1.1). Catalysed by acetyl-CoA synthetase: ACSS2 (118881045), ACSS1 (118881083).
  Acetaldehyde <=> Acetate. Acetaldehyde + NAD+ + H2O <=> Acetate + NADH + H+ (R00710, EC 1.2.1.3). Catalysed by aldehyde dehydrogenase (NAD+): ALDH3A2 (118886085), ALDH2 (118880258), ALDH1B1 (118896338); aldehyde dehydrogenase family 9 member A1: ALDH9A1 (118899147); aldehyde dehydrogenase family 7 member A1: 118892669, ALDH7A1 (118893577).
  Acetaldehyde <=> Acetate. Acetaldehyde + NADP+ + H2O <=> Acetate + NADPH + H+ (R00711, EC 1.2.1.5). Catalysed by aldehyde dehydrogenase (NAD(P)+): 118899619, ALDH3A1 (118886778), ALDH3B1 (118900264).
  (S)-Lactate <=> Pyruvate. (S)-Lactate + NAD+ <=> Pyruvate + NADH + H+ (R00703, EC 1.1.1.27). Catalysed by L-lactate dehydrogenase: 118885146, LDHA (118899114), LDHAL6B (118905396), 118900167, 118888033, LDHB (118902218).
  Ethanol <=> Acetaldehyde. Ethanol + NADP+ <=> Acetaldehyde + NADPH + H+ (R00746, EC 1.1.1.2). Catalysed by alcohol dehydrogenase (NADP+): 118904298, AKR1A1 (118896707).
  Ethanol <=> Acetaldehyde. Ethanol + NAD+ <=> Acetaldehyde + NADH + H+ (R00754, EC 1.1.1.1). Catalysed by S-(hydroxymethyl)glutathione dehydrogenase / alcohol dehydrogenase: ADH5 (118895605); alcohol dehydrogenase 1/7: 118895724, 118896070; alcohol dehydrogenase 4: 118895895.
  D-Glucose 1-phosphate <=> alpha-D-Glucose 6-phosphate (R00959, EC 5.4.2.2). Catalysed by phosphoglucomutase: PGM1 (118890158); phosphoglucomutase / phosphopentomutase: PGM2 (118895727).

Compounds on the reference map, across all species:
Pyruvate; Acetyl-CoA; D-Glucose; Acetate; Oxaloacetate; Thiamin diphosphate; Phosphoenolpyruvate; Acetaldehyde; D-Fructose 6-phosphate; D-Glucose 1-phosphate; Glycerone phosphate; D-Glyceraldehyde 3-phosphate; (S)-Lactate; 3-Phospho-D-glycerate; beta-D-Glucose; 3-Phospho-D-glyceroyl phosphate; alpha-D-Glucose; D-Fructose 1,6-bisphosphate; Ethanol; 2-Phospho-D-glycerate; alpha-D-Glucose 6-phosphate; 2,3-Bisphospho-D-glycerate; beta-D-Glucose 6-phosphate; Salicin; 2-(alpha-Hydroxyethyl)thiamine diphosphate; Arbutin; Arbutin 6-phosphate; Salicin 6-phosphate; Enzyme N6-(lipoyl)lysine; Enzyme N6-(dihydrolipoyl)lysine; [Dihydrolipoyllysine-residue acetyltransferase] S-acetyldihydrolipoyllysine

Modules complete in this genome:
  Glycolysis, core module involving three-carbon compounds (M00002)
  Gluconeogenesis, oxaloacetate => fructose-6P (M00003)
  Glycolysis (Embden-Meyerhof pathway), glucose => pyruvate (M00001)
  Pyruvate oxidation, pyruvate => acetyl-CoA (M00307)

Related pathways:
  Citrate cycle (TCA cycle); Pentose phosphate pathway; Starch and sucrose metabolism; Pyruvate metabolism; Propanoate metabolism
